Entner-Doudoroff pathway in Rhodovulum strictum

Class: Carbohydrate metabolism. Proteins placed by automatic annotation (unreviewed entries).

Member: phosphogluconate dehydratase (EC 4.2.1.12). Genes: edd (GH815_04450, A0A844BJQ9)
  6-phospho-D-gluconate = 2-dehydro-3-deoxy-6-phospho-D-gluconate + H2O [RHEA:17277]
